Triacylglycerol biosynthesis in Thraustotheca clavata

Class: Glycerolipid metabolism. Proteins placed by automatic annotation (unreviewed entries).

Member: diacylglycerol O-acyltransferase (EC 2.3.1.20); long-chain-alcohol O-fatty-acyltransferase (EC 2.3.1.75). Genes: THRCLA_04541 (A0A1V9ZYR7)
  an acyl-CoA + a 1,2-diacyl-sn-glycerol = a triacyl-sn-glycerol + CoA [RHEA:10868]
  a long chain fatty alcohol + a fatty acyl-CoA = a long-chain alcohol wax ester + CoA [RHEA:38443]
